MapMan bin: Chromatin organisation > DNA methylation > RNA-directed DNA methylation (RdDM) pathway > DNA methylation accessory complex (DDR) > component DMS3
Species: Hordeum vulgare
Database: MapMan bin assignment (PLAZA 5.0)
Identifier: 12.5.1.14.2
Parent bin: Chromatin organisation > DNA methylation > RNA-directed DNA methylation (RdDM) pathway > DNA methylation accessory complex (DDR)

Genes assigned to this bin (1):
- Horvu_MOREX_3H01G206300
